Phosphotransferase system (PTS) - Paraurantiacibacter namhicola
KEGG pathway anh02060
Organism: Paraurantiacibacter namhicola (Prokaryotes > Bacteria > Alphaproteobacteria > Paraurantiacibacter)
Genes are placed on KEGG's reference pathway by orthology. The organism may not use every step.
Class: Environmental Information Processing > Membrane transport

The phosphoenolpyruvate (PEP)-dependent phosphotransferase system (PTS) is a major mechanism used by bacteria for uptake of carbohydrates, particularly hexoses, hexitols, and disaccharides, where the source of energy is from PEP. The PTS consists of two general components, enzyme I (EI) and histidine phosphocarrier protein (HPr), and of membrane-bound sugar specific permeases (enzymes II). Each enzyme II (EII) complex consists of one or two hydrophobic integral membrane domains (domains C and D) and two hydrophilic domains (domains A and B). EII complexes may exist as distinct proteins or as a single multidomain protein. The PTS catalyzes the uptake of carbohydrates and their conversion into their respective phosphoesters during transport. There are four successive phosphoryl transfers in the PTS. Initial autophosphorylation of EI, using PEP as a substrate, is followed by transfer of the phosphoryl group from EI to HPr. EIIA catalyzes the self-phosphoryl transfer from HPr after which the phosphoryl group is transferred to histidine or cysteine residues of EIIB. The sugar is transported through the membrane-bound EIIC and is phosphorylated by the appropriate sugar-specific EIIB.

[Interactions and regulation (reference wiring, genes placed by orthology)]
- ptsO activates manX by phosphorylation.
- manX is linked to D-Mannose 6-phosphate (relation type not given).
- D-Mannose is linked to manX (relation type not given).
- Nitrogen is linked to ptsN (relation type not given).

[Genes]
- ptsO (A6F65_01168): Phosphocarrier protein NPr [K02784]
- manX (A6F65_01169): PTS system mannose-specific EIIAB component [K02793; EC 2.7.1.191]
- ptsI (A6F65_02455): Phosphoenolpyruvate-protein phosphotransferase [K08484; EC 2.7.3.9]
- ptsN (A6F65_00437): Nitrogen regulatory protein [K02806; EC 2.7.1.-]
